One subsystem of EMBL GEMs Lactobacillus kimchicus JCM 15530, a genome-scale metabolic model of Lactobacillus kimchicus JCM 15530: 95 reactions and 27 genes.
The model file names no subsystems; reactions are grouped by the subsystem or pathway that their identifiers have in BiGG, VMH, KEGG or MetaCyc, so a group may be only a fragment of its pathway.

reaction | equation | compartment | EC | gene rule | PMID
3-oxoacyl-[acyl-carrier-protein] reductase (n-C4:0) | Acetoacetyl-ACP + H+ + Nicotinamide adenine dinucleotide phosphate - reduced ⇌ (3R)-3-Hydroxyacyl-[acyl-carrier protein] + Nicotinamide adenine dinucleotide phosphate | cytosol | 1.1.1.100 | WP_054659867.1 | -
3-hydroxyacyl-[acyl-carrier-protein] dehydratase (n-C4:0) | (3R)-3-Hydroxyacyl-[acyl-carrier protein] → But-2-enoyl-[acyl-carrier protein] + H2O | cytosol | 4.2.1.58 | WP_041095665.1 | -
Enoyl-[acyl-carrier-protein] reductase (NADH) (n-C4:0) | But-2-enoyl-[acyl-carrier protein] + H+ + Nicotinamide adenine dinucleotide - reduced → Butyryl-ACP (n-C4:0ACP) + Nicotinamide adenine dinucleotide | cytosol | 2.3.1.- | WP_056942988.1 | -
3-oxoacyl-[acyl-carrier-protein] synthase (n-C6:0) | Butyryl-ACP (n-C4:0ACP) + H+ + Malonyl-[acyl-carrier protein] → 3-Oxohexanoyl-[acyl-carrier protein] + Acyl carrier protein + CO2 | cytosol | 2.3.1.86 | WP_056942984.1 or WP_056942985.1 | -
3-oxoacyl-[acyl-carrier-protein] reductase (n-C6:0) | 3-Oxohexanoyl-[acyl-carrier protein] + H+ + Nicotinamide adenine dinucleotide phosphate - reduced ⇌ (R)-3-Hydroxyhexanoyl-[acyl-carrier protein] + Nicotinamide adenine dinucleotide phosphate | cytosol | 2.3.1.86 | WP_054659867.1 | -
3-hydroxyacyl-[acyl-carrier-protein] dehydratase (n-C6:0) | (R)-3-Hydroxyhexanoyl-[acyl-carrier protein] → H2O + Trans-Hex-2-enoyl-[acyl-carrier protein] | cytosol | 4.2.1.59 | WP_041095665.1 | -
Enoyl-[acyl-carrier-protein] reductase (NADH) (n-C6:0) | H+ + Nicotinamide adenine dinucleotide - reduced + Trans-Hex-2-enoyl-[acyl-carrier protein] → Hexanoyl-ACP (n-C6:0ACP) + Nicotinamide adenine dinucleotide | cytosol | 2.3.1.- | WP_056942988.1 | -
3-oxoacyl-[acyl-carrier-protein] synthase (n-C8:0) | H+ + Hexanoyl-ACP (n-C6:0ACP) + Malonyl-[acyl-carrier protein] → 3-Oxooctanoyl-[acyl-carrier protein] + Acyl carrier protein + CO2 | cytosol | 2.3.1.86 | WP_056942984.1 or WP_056942985.1 | -
3-oxoacyl-[acyl-carrier-protein] reductase (n-C8:0) | 3-Oxooctanoyl-[acyl-carrier protein] + H+ + Nicotinamide adenine dinucleotide phosphate - reduced ⇌ (R)-3-Hydroxyoctanoyl-[acyl-carrier protein] + Nicotinamide adenine dinucleotide phosphate | cytosol | 2.3.1.86 | WP_054659867.1 | -
3-hydroxyacyl-[acyl-carrier-protein] dehydratase (n-C8:0) | (R)-3-Hydroxyoctanoyl-[acyl-carrier protein] → H2O + Trans-Oct-2-enoyl-[acyl-carrier protein] | cytosol | 4.2.1.59 | WP_041095665.1 | -
Enoyl-[acyl-carrier-protein] reductase (NADH) (n-C8:0) | H+ + Nicotinamide adenine dinucleotide - reduced + Trans-Oct-2-enoyl-[acyl-carrier protein] → Nicotinamide adenine dinucleotide + Octanoyl-ACP (n-C8:0ACP) | cytosol | 2.3.1.- | WP_056942988.1 | -
3-oxoacyl-[acyl-carrier-protein] synthase (n-C10:0) | H+ + Malonyl-[acyl-carrier protein] + Octanoyl-ACP (n-C8:0ACP) → 3-Oxodecanoyl-[acyl-carrier protein] + Acyl carrier protein + CO2 | cytosol | 2.3.1.86 | WP_056942984.1 or WP_056942985.1 | -
3-oxoacyl-[acyl-carrier-protein] reductase (n-C10:0) | 3-Oxodecanoyl-[acyl-carrier protein] + H+ + Nicotinamide adenine dinucleotide phosphate - reduced ⇌ (R)-3-Hydroxydecanoyl-[acyl-carrier protein] + Nicotinamide adenine dinucleotide phosphate | cytosol | 2.3.1.86 | WP_054659867.1 | -
3-hydroxyacyl-[acyl-carrier-protein] dehydratase (n-C10:0) | (R)-3-Hydroxydecanoyl-[acyl-carrier protein] → H2O + Trans-Dec-2-enoyl-[acyl-carrier protein] | cytosol | 4.2.1.59 | WP_041095665.1 | -
Enoyl-[acyl-carrier-protein] reductase (NADH) (n-C10:0) | H+ + Nicotinamide adenine dinucleotide - reduced + Trans-Dec-2-enoyl-[acyl-carrier protein] → Decanoyl-ACP (n-C10:0ACP) + Nicotinamide adenine dinucleotide | cytosol | 2.3.1.- | WP_056942988.1 | -
3-oxoacyl-[acyl-carrier-protein] synthase (n-C12:0) | Decanoyl-ACP (n-C10:0ACP) + H+ + Malonyl-[acyl-carrier protein] → 3-Oxododecanoyl-[acyl-carrier protein] + Acyl carrier protein + CO2 | cytosol | 2.3.1.86 | WP_056942984.1 or WP_056942985.1 | -
3-oxoacyl-[acyl-carrier-protein] reductase (n-C12:0) | 3-Oxododecanoyl-[acyl-carrier protein] + H+ + Nicotinamide adenine dinucleotide phosphate - reduced ⇌ (R)-3-Hydroxydodecanoyl-[acyl-carrier protein] + Nicotinamide adenine dinucleotide phosphate | cytosol | 2.3.1.86 | WP_054659867.1 | -
3-hydroxyacyl-[acyl-carrier-protein] dehydratase (n-C12:0) | (R)-3-Hydroxydodecanoyl-[acyl-carrier protein] → H2O + Trans-Dodec-2-enoyl-[acyl-carrier protein] | cytosol | 4.2.1.59 | WP_041095665.1 | -
Enoyl-[acyl-carrier-protein] reductase (NADH) (n-C12:0) | H+ + Nicotinamide adenine dinucleotide - reduced + Trans-Dodec-2-enoyl-[acyl-carrier protein] → Dodecanoyl-ACP (n-C12:0ACP) + Nicotinamide adenine dinucleotide | cytosol | 2.3.1.- | WP_056942988.1 | -
3-oxoacyl-[acyl-carrier-protein] synthase (n-C14:0) | Dodecanoyl-ACP (n-C12:0ACP) + H+ + Malonyl-[acyl-carrier protein] → 3-Oxotetradecanoyl-[acyl-carrier protein] + Acyl carrier protein + CO2 | cytosol | 2.3.1.86 | WP_056942984.1 or WP_056942985.1 | -
3-oxoacyl-[acyl-carrier-protein] reductase (n-C14:0) | 3-Oxotetradecanoyl-[acyl-carrier protein] + H+ + Nicotinamide adenine dinucleotide phosphate - reduced ⇌ (R)-3-Hydroxytetradecanoyl-[acyl-carrier protein] + Nicotinamide adenine dinucleotide phosphate | cytosol | 2.3.1.86 | WP_054659867.1 | -
3-hydroxyacyl-[acyl-carrier-protein] dehydratase (n-C14:0) | (R)-3-Hydroxytetradecanoyl-[acyl-carrier protein] → H2O + Trans-Tetradec-2-enoyl-[acyl-carrier protein] | cytosol | 4.2.1.59 | WP_041095665.1 | -
Enoyl-[acyl-carrier-protein] reductase (NADH) (n-C14:0) | H+ + Nicotinamide adenine dinucleotide - reduced + Trans-Tetradec-2-enoyl-[acyl-carrier protein] → Myristoyl-ACP (n-C14:0ACP) + Nicotinamide adenine dinucleotide | cytosol | 2.3.1.- | WP_056942988.1 | -
3-oxoacyl-[acyl-carrier-protein] synthase (n-C16:0) | H+ + Malonyl-[acyl-carrier protein] + Myristoyl-ACP (n-C14:0ACP) → 3-Oxohexadecanoyl-[acyl-carrier protein] + Acyl carrier protein + CO2 | cytosol | 2.3.1.86 | WP_056942984.1 or WP_056942985.1 | -
3-oxoacyl-[acyl-carrier-protein] reductase (n-C16:0) | 3-Oxohexadecanoyl-[acyl-carrier protein] + H+ + Nicotinamide adenine dinucleotide phosphate - reduced ⇌ R-3-hydroxypalmitoyl-[acyl-carrier protein] + Nicotinamide adenine dinucleotide phosphate | cytosol | 2.3.1.86 | WP_054659867.1 | -
3-hydroxyacyl-[acyl-carrier-protein] dehydratase (n-C16:0) | R-3-hydroxypalmitoyl-[acyl-carrier protein] → H2O + Trans-Hexadec-2-enoyl-[acyl-carrier protein] | cytosol | 4.2.1.59 | WP_041095665.1 | -
Enoyl-[acyl-carrier-protein] reductase (NADH) (n-C16:0) | H+ + Nicotinamide adenine dinucleotide - reduced + Trans-Hexadec-2-enoyl-[acyl-carrier protein] → Nicotinamide adenine dinucleotide + Palmitoyl-ACP (n-C16:0ACP) | cytosol | 1.3.1.9 | WP_056942988.1 | -
3-oxoacyl-[acyl-carrier-protein] synthase (n-C18:0) | H+ + Malonyl-[acyl-carrier protein] + Palmitoyl-ACP (n-C16:0ACP) → 3-Oxooctadecanoyl-[acyl-carrier protein] + Acyl carrier protein + CO2 | cytosol | 2.3.1.41 | WP_056942984.1 or WP_056942985.1 | -
3-oxoacyl-[acyl-carrier-protein] reductase (n-C18:0) | 3-Oxooctadecanoyl-[acyl-carrier protein] + H+ + Nicotinamide adenine dinucleotide phosphate - reduced ⇌ (R)-3-Hydroxyoctadecanoyl-[acyl-carrier protein] + Nicotinamide adenine dinucleotide phosphate | cytosol | 1.1.1.100 | WP_054659867.1 | -
3-hydroxyacyl-[acyl-carrier-protein] dehydratase (n-C18:0) | (R)-3-Hydroxyoctadecanoyl-[acyl-carrier protein] → H2O + Trans-octadec-2-enoyl-[acyl-carrier protein] | cytosol | 4.2.1.61 | WP_041095665.1 | -
Enoyl-[acyl-carrier-protein] reductase (NADH) (n-C18:0) | H+ + Nicotinamide adenine dinucleotide - reduced + Trans-octadec-2-enoyl-[acyl-carrier protein] → Nicotinamide adenine dinucleotide + Octadecanoyl-ACP (n-C18:0ACP) | cytosol | 1.3.1.9 | WP_056942988.1 | -
Enoyl-[acyl-carrier-protein] reductase (NADPH) (n-C18:0) | H+ + Nicotinamide adenine dinucleotide phosphate - reduced + Trans-octadec-2-enoyl-[acyl-carrier protein] → Nicotinamide adenine dinucleotide phosphate + Octadecanoyl-ACP (n-C18:0ACP) | cytosol | 1.3.1.10 | WP_056942988.1 | -
Acyl-[acyl-carrier-protein] synthetase (n-C14:0) | Acyl carrier protein + ATP + Tetradecanoate (n-C14:0) → AMP + Myristoyl-ACP (n-C14:0ACP) + Diphosphate | cytosol | 6.2.1.20 | - | -
Acyl-[acyl-carrier-protein] synthetase  (n-C14:1) | Acyl carrier protein + ATP + Tetradecenoate (n-C14:1) → AMP + Diphosphate + Cis-tetradec-7-enoyl-[acyl-carrier protein] (n-C14:1) | cytosol | 6.2.1.20 | - | -
3-oxoacyl-[acyl-carrier-protein] synthase (n-C16:1) | H+ + Malonyl-[acyl-carrier protein] + Cis-tetradec-7-enoyl-[acyl-carrier protein] (n-C14:1) → 3-oxo-cis-palm-9-eoyl-[acyl-carrier protein] + Acyl carrier protein + CO2 | cytosol | 2.3.1.41 | WP_056942984.1 or WP_056942985.1 | -
3-oxoacyl-[acyl-carrier-protein] reductase (n-C16:1) | 3-oxo-cis-palm-9-eoyl-[acyl-carrier protein] + H+ + Nicotinamide adenine dinucleotide phosphate - reduced → (R)-3-hydroxy-cis-palm-9-eoyl-[acyl-carrier protein] + Nicotinamide adenine dinucleotide phosphate | cytosol | 1.1.1.100 | WP_054659867.1 | -
3-hydroxyacyl-[acyl-carrier-protein] dehydratase (n-C16:1) | (R)-3-hydroxy-cis-palm-9-eoyl-[acyl-carrier protein] → H2O + Trans-3-cis-9-palmitoleoyl-[acyl-carrier protein] | cytosol | 4.2.1.61 | WP_041095665.1 | -
Enoyl-[acyl-carrier-protein] reductase (NADH) (n-C16:1) | H+ + Nicotinamide adenine dinucleotide - reduced + Trans-3-cis-9-palmitoleoyl-[acyl-carrier protein] → Cis-hexadec-9-enoyl-[acyl-carrier protein] (n-C16:1) + Nicotinamide adenine dinucleotide | cytosol | 1.3.1.9 | WP_056942988.1 | -
3-oxoacyl-[acyl-carrier-protein] synthase (n-C18:1) | H+ + Cis-hexadec-9-enoyl-[acyl-carrier protein] (n-C16:1) + Malonyl-[acyl-carrier protein] → 3-oxo-cis-vacc-11-enoyl-[acyl-carrier protein] + Acyl carrier protein + CO2 | cytosol | 2.3.1.179 | WP_056942984.1 or WP_056942985.1 | -
3-oxoacyl-[acyl-carrier-protein] reductase (n-C18:1) | 3-oxo-cis-vacc-11-enoyl-[acyl-carrier protein] + H+ + Nicotinamide adenine dinucleotide phosphate - reduced → (R)-3-hydroxy-cis-vacc-11-enoyl-[acyl-carrier protein] + Nicotinamide adenine dinucleotide phosphate | cytosol | 1.1.1.100 | WP_054659867.1 | -
3-hydroxyacyl-[acyl-carrier-protein] dehydratase (n-C18:1) | (R)-3-hydroxy-cis-vacc-11-enoyl-[acyl-carrier protein] → H2O + Trans-3-cis-11-vacceoyl-[acyl-carrier protein] | cytosol | 4.2.1.61 | WP_041095665.1 | -
Enoyl-[acyl-carrier-protein] reductase (NADH) (n-C18:1) | H+ + Nicotinamide adenine dinucleotide - reduced + Trans-3-cis-11-vacceoyl-[acyl-carrier protein] → Nicotinamide adenine dinucleotide + Cis-octadec-11-enoyl-[acyl-carrier protein] (n-C18:1) | cytosol | 1.3.1.9 | WP_056942988.1 | -
Enoyl-[acyl-carrier-protein] reductase (NADPH) (n-C18:1) | H+ + Nicotinamide adenine dinucleotide phosphate - reduced + Trans-3-cis-11-vacceoyl-[acyl-carrier protein] → Nicotinamide adenine dinucleotide phosphate + Cis-octadec-11-enoyl-[acyl-carrier protein] (n-C18:1) | cytosol | 1.3.1.10 | WP_056942988.1 | -
Acyl-[acyl-carrier-protein] synthetase  (n-C16:0) | Acyl carrier protein + ATP + Hexadecanoate (n-C16:0) → AMP + Palmitoyl-ACP (n-C16:0ACP) + Diphosphate | cytosol | 6.2.1.20 | - | -
Acyl-[acyl-carrier-protein] synthetase  (n-C16:1) | Acyl carrier protein + ATP + Hexadecenoate (n-C16:1) → AMP + Cis-hexadec-9-enoyl-[acyl-carrier protein] (n-C16:1) + Diphosphate | cytosol | - | - | -
Acyl-[acyl-carrier-protein] synthetase  (n-C18:1) | Acyl carrier protein + ATP + Octadecenoate (n-C18:1) → AMP + Cis-octadec-11-enoyl-[acyl-carrier protein] (n-C18:1) + Diphosphate | cytosol | - | - | -
Acyl-[acyl-carrier-protein] synthetase  (n-C18:0) | Acyl carrier protein + ATP + Octadecanoate (n-C18:0) → AMP + Octadecanoyl-ACP (n-C18:0ACP) + Diphosphate | cytosol | 6.2.1.20 | - | -
Acyl-[acyl-carrier-protein] synthetase  (n-C12:0) | Acyl carrier protein + ATP + Dodecanoate (n-C12:0) → AMP + Dodecanoyl-ACP (n-C12:0ACP) + Diphosphate | cytosol | 6.2.1. | - | -
Enoyl-[acyl-carrier-protein] reductase (NADPH) (n-C16:1) | H+ + Nicotinamide adenine dinucleotide phosphate - reduced + Trans-3-cis-9-palmitoleoyl-[acyl-carrier protein] → Cis-hexadec-9-enoyl-[acyl-carrier protein] (n-C16:1) + Nicotinamide adenine dinucleotide phosphate | cytosol | 1.3.1.10 | WP_056942988.1 | -
Enoyl-[acyl-carrier-protein] reductase (NADPH) (n-C16:0) | H+ + Nicotinamide adenine dinucleotide phosphate - reduced + Trans-Hexadec-2-enoyl-[acyl-carrier protein] → Nicotinamide adenine dinucleotide phosphate + Palmitoyl-ACP (n-C16:0ACP) | cytosol | 1.3.1.10 | WP_056942988.1 | -
Enoyl-[acyl-carrier-protein] reductase (NADPH) (n-C14:0) | H+ + Nicotinamide adenine dinucleotide phosphate - reduced + Trans-Tetradec-2-enoyl-[acyl-carrier protein] → Myristoyl-ACP (n-C14:0ACP) + Nicotinamide adenine dinucleotide phosphate | cytosol | 2.3.1.86 | WP_056942988.1 | -
Enoyl-[acyl-carrier-protein] reductase (NADPH) (n-C12:0) | H+ + Nicotinamide adenine dinucleotide phosphate - reduced + Trans-Dodec-2-enoyl-[acyl-carrier protein] → Dodecanoyl-ACP (n-C12:0ACP) + Nicotinamide adenine dinucleotide phosphate | cytosol | 2.3.1.86 | WP_056942988.1 | -
Enoyl-[acyl-carrier-protein] reductase (NADPH) (n-C10:0) | H+ + Nicotinamide adenine dinucleotide phosphate - reduced + Trans-Dec-2-enoyl-[acyl-carrier protein] → Decanoyl-ACP (n-C10:0ACP) + Nicotinamide adenine dinucleotide phosphate | cytosol | 2.3.1.86 | WP_056942988.1 | -
Trans-2-decenoyl-ACP isomerase | Trans-Dec-2-enoyl-[acyl-carrier protein] ⇌ Cis-dec-3-enoyl-[acyl-carrier protein] (n-C10:1) | cytosol | - | - | -
3-oxoacyl-[acyl-carrier-protein] synthase (n-C12:1) | Cis-dec-3-enoyl-[acyl-carrier protein] (n-C10:1) + H+ + Malonyl-[acyl-carrier protein] → 3-oxo-cis-dodec-5-enoyl-[acyl-carrier protein] + Acyl carrier protein + CO2 | cytosol | 2.3.1.41 | WP_056942984.1 or WP_056942985.1 | -
3-oxoacyl-[acyl-carrier-protein] reductase (n-C12:1) | 3-oxo-cis-dodec-5-enoyl-[acyl-carrier protein] + H+ + Nicotinamide adenine dinucleotide phosphate - reduced → (R)-3-hydroxy-cis-dodec-5-enoyl-[acyl-carrier protein] + Nicotinamide adenine dinucleotide phosphate | cytosol | 1.1.1.100 | WP_054659867.1 | -
3-hydroxyacyl-[acyl-carrier-protein] dehydratase (n-C12:1) | (R)-3-hydroxy-cis-dodec-5-enoyl-[acyl-carrier protein] → H2O + Trans-3-cis-5-dodecenoyl-[acyl-carrier protein] | cytosol | 4.2.1.61 | WP_041095665.1 | -
Enoyl-[acyl-carrier-protein] reductase (NADH) (n-C12:1) | H+ + Nicotinamide adenine dinucleotide - reduced + Trans-3-cis-5-dodecenoyl-[acyl-carrier protein] → Cis-dodec-5-enoyl-[acyl-carrier protein] (n-C12:1) + Nicotinamide adenine dinucleotide | cytosol | 1.3.1.9 | WP_056942988.1 | -
3-oxoacyl-[acyl-carrier-protein] synthase (n-C14:1) | Cis-dodec-5-enoyl-[acyl-carrier protein] (n-C12:1) + H+ + Malonyl-[acyl-carrier protein] → 3-oxo-cis-myristol-7-eoyl-[acyl-carrier protein] + Acyl carrier protein + CO2 | cytosol | 2.3.1.41 | WP_056942984.1 or WP_056942985.1 | -
3-oxoacyl-[acyl-carrier-protein] reductase (n-C14:1) | 3-oxo-cis-myristol-7-eoyl-[acyl-carrier protein] + H+ + Nicotinamide adenine dinucleotide phosphate - reduced → (R)-3-hydroxy-cis-myristol-7-eoyl-[acyl-carrier protein] + Nicotinamide adenine dinucleotide phosphate | cytosol | 1.1.1.100 | WP_054659867.1 | -
3-hydroxyacyl-[acyl-carrier-protein] dehydratase (n-C14:1) | (R)-3-hydroxy-cis-myristol-7-eoyl-[acyl-carrier protein] → H2O + Trans-3-cis-7-myristoleoyl-[acyl-carrier protein] | cytosol | 4.2.1.61 | WP_041095665.1 | -
Enoyl-[acyl-carrier-protein] reductase (NADH) (n-C14:1) | H+ + Nicotinamide adenine dinucleotide - reduced + Trans-3-cis-7-myristoleoyl-[acyl-carrier protein] → Nicotinamide adenine dinucleotide + Cis-tetradec-7-enoyl-[acyl-carrier protein] (n-C14:1) | cytosol | 1.3.1.9 | WP_056942988.1 | -
Enoyl-[acyl-carrier-protein] reductase (NADPH) (n-C14:1) | H+ + Nicotinamide adenine dinucleotide phosphate - reduced + Trans-3-cis-7-myristoleoyl-[acyl-carrier protein] → Nicotinamide adenine dinucleotide phosphate + Cis-tetradec-7-enoyl-[acyl-carrier protein] (n-C14:1) | cytosol | 1.3.1.10 | WP_056942988.1 | -
Enoyl-[acyl-carrier-protein] reductase (NADPH) (n-C12:1) | H+ + Nicotinamide adenine dinucleotide phosphate - reduced + Trans-3-cis-5-dodecenoyl-[acyl-carrier protein] → Cis-dodec-5-enoyl-[acyl-carrier protein] (n-C12:1) + Nicotinamide adenine dinucleotide phosphate | cytosol | 1.3.1.10 | WP_056942988.1 | -
Enoyl-[acyl-carrier-protein] reductase (NADPH) (n-C8:0) | H+ + Nicotinamide adenine dinucleotide phosphate - reduced + Trans-Oct-2-enoyl-[acyl-carrier protein] → Nicotinamide adenine dinucleotide phosphate + Octanoyl-ACP (n-C8:0ACP) | cytosol | 2.3.1.86 | WP_056942988.1 | -
Enoyl-[acyl-carrier-protein] reductase (NADPH) (n-C6:0) | H+ + Nicotinamide adenine dinucleotide phosphate - reduced + Trans-Hex-2-enoyl-[acyl-carrier protein] → Hexanoyl-ACP (n-C6:0ACP) + Nicotinamide adenine dinucleotide phosphate | cytosol | 2.3.1.86 | WP_056942988.1 | -
Enoyl-[acyl-carrier-protein] reductase (NADPH) (n-C4:0) | But-2-enoyl-[acyl-carrier protein] + H+ + Nicotinamide adenine dinucleotide phosphate - reduced → Butyryl-ACP (n-C4:0ACP) + Nicotinamide adenine dinucleotide phosphate | cytosol | 2.3.1.86 | WP_056942988.1 | -
D-alanine-D-alanine ligase (reversible) | 2 D-Alanine + ATP ⇌ ADP + D-Alanyl-D-alanine + H+ + Phosphate | cytosol | 6.3.2.4 | WP_056942108.1 | -
UDP-N-acetylmuramoyl-L-alanyl-D-glutamyl-meso-2,6-diaminopimeloyl-D-alanyl-D-alanine synthetase | D-Alanyl-D-alanine + ATP + UDP-N-acetylmuramoyl-L-alanyl-D-gamma-glutamyl-meso-2,6-diaminopimelate → ADP + H+ + Phosphate + UDP-N-acetylmuramoyl-L-alanyl-D-glutamyl-meso-2,6-diaminopimeloyl-D-alanyl-D-alanine | cytosol | 6.3.2.10 | WP_056943116.1 | -
Phospho-N-acetylmuramoyl-pentapeptide-transferase (meso-2,6-diaminopimelate) | Undecaprenyl phosphate + UDP-N-acetylmuramoyl-L-alanyl-D-glutamyl-meso-2,6-diaminopimeloyl-D-alanyl-D-alanine → Undecaprenyl-diphospho-N-acetylmuramoyl-L-alanyl-D-glutamyl-meso-2,6-diaminopimeloyl-D-alanyl-D-alanine + UMP | cytosol | 2.7.8.13 | WP_056941856.1 | -
UDP-N-acetylglucosamine-N-acetylmuramyl-(pentapeptide)pyrophosphoryl-undecaprenol N-acetylglucosamine transferase | UDP-N-acetyl-D-glucosamine + Undecaprenyl-diphospho-N-acetylmuramoyl-L-alanyl-D-glutamyl-meso-2,6-diaminopimeloyl-D-alanyl-D-alanine → H+ + Undecaprenyl-diphospho-N-acetylmuramoyl-(N-acetylglucosamine)-L-ala-D-glu-meso-2,6-diaminopimeloyl-D-ala-D-ala + UDP | cytosol | 2.4.1.227 | WP_056941854.1 | -
Fatty-acid-CoA thioesterase (tetradecanoate) | H2O + Tetradecanoyl-CoA (n-C14:0CoA) → Coenzyme A + H+ + Tetradecanoate (n-C14:0) | cytosol | 3.1.2.2 | WP_055679627.1 | -
Fatty-acid-CoA ligase (hexadecenoate transport via vectoral Co-A coupling) | ATP [cytosol] + Coenzyme A [cytosol] + H+ [periplasm] + Hexadecenoate (n-C16:1) [periplasm] → AMP [cytosol] + H+ [cytosol] + Hexadecenoyl-CoA (n-C16:1CoA) [cytosol] + Diphosphate [cytosol] | several | - | - | -
Fatty-acid-CoA thioesterase (hexadecenoate) | H2O + Hexadecenoyl-CoA (n-C16:1CoA) → Coenzyme A + H+ + Hexadecenoate (n-C16:1) | cytosol | - | WP_055679627.1 | -
Fatty-acid-CoA ligase (octadecanoate transport via vectoral Co-A coupling) | ATP [cytosol] + Coenzyme A [cytosol] + H+ [periplasm] + Octadecanoate (n-C18:0) [periplasm] → AMP [cytosol] + H+ [cytosol] + Diphosphate [cytosol] + Stearoyl-CoA (n-C18:0CoA) [cytosol] | several | - | - | -
Fatty-acid-CoA ligase (octadecenoate transport via vectoral Co-A coupling) | ATP [cytosol] + Coenzyme A [cytosol] + H+ [periplasm] + Octadecenoate (n-C18:1) [periplasm] → AMP [cytosol] + H+ [cytosol] + Octadecenoyl-CoA (n-C18:1CoA) [cytosol] + Diphosphate [cytosol] | several | - | - | -
Glucosamine-1-phosphate N-acetyltransferase | Acetyl-CoA + D-Glucosamine 1-phosphate → N-Acetyl-D-glucosamine 1-phosphate + Coenzyme A + H+ | cytosol | 2.3.1.157 | WP_056943108.1 | -
UDP-N-acetylglucosamine diphosphorylase | N-Acetyl-D-glucosamine 1-phosphate + H+ + UTP → Diphosphate + UDP-N-acetyl-D-glucosamine | cytosol | 2.7.7.23 | WP_056943108.1 | -
UDP-N-acetylglucosamine 1-carboxyvinyltransferase | Phosphoenolpyruvate + UDP-N-acetyl-D-glucosamine → Phosphate + UDP-N-acetyl-3-O-(1-carboxyvinyl)-D-glucosamine | cytosol | 2.5.1.7 | WP_056942538.1 or WP_056943114.1 | -
UDP-N-acetylenolpyruvoylglucosamine reductase | H+ + Nicotinamide adenine dinucleotide phosphate - reduced + UDP-N-acetyl-3-O-(1-carboxyvinyl)-D-glucosamine → Nicotinamide adenine dinucleotide phosphate + UDP-N-acetylmuramate | cytosol | 1.3.1.98 | WP_056942468.1 | -
UDP-N-acetylmuramoyl-L-alanine synthetase | L-Alanine + ATP + UDP-N-acetylmuramate → ADP + H+ + Phosphate + UDP-N-acetylmuramoyl-L-alanine | cytosol | 6.3.2.8 | WP_056941632.1 | -
UDP-N-acetylmuramoyl-L-alanyl-D-glutamate synthetase | ATP + D-Glutamate + UDP-N-acetylmuramoyl-L-alanine → ADP + H+ + Phosphate + UDP-N-acetylmuramoyl-L-alanyl-D-glutamate | cytosol | 6.3.2.9 | WP_056941855.1 | -
UDP-N-acetylmuramoyl-L-alanyl-D-glutamyl-meso-2,6-diaminopimelate synthetase | Meso-2,6-Diaminoheptanedioate + ATP + UDP-N-acetylmuramoyl-L-alanyl-D-glutamate → ADP + H+ + Phosphate + UDP-N-acetylmuramoyl-L-alanyl-D-gamma-glutamyl-meso-2,6-diaminopimelate | cytosol | 6.3.2.13 | WP_056941589.1 or WP_056942529.1 | -
UTP-glucose-1-phosphate uridylyltransferase (irreversible) | D-Glucose 1-phosphate + H+ + UTP → Diphosphate + UDPglucose | cytosol | 2.7.7.9 | WP_054661126.1 or WP_056942446.1 | -
UDPglucose 6-dehydrogenase | H2O + 2 Nicotinamide adenine dinucleotide + UDPglucose → 3 H+ + 2 Nicotinamide adenine dinucleotide - reduced + UDP-D-glucuronate | cytosol | 1.1.1.22 | - | -
Glutamine-fructose-6-phosphate transaminase | D-Fructose 6-phosphate + L-Glutamine → D-Glucosamine 6-phosphate + L-Glutamate | cytosol | 2.6.1.16 | WP_054660665.1 | -
Phosphoglucosamine mutase | D-Glucosamine 1-phosphate ⇌ D-Glucosamine 6-phosphate | cytosol | 5.4.2.10 | WP_056942472.1 | -
Glutamate racemase | D-Glutamate ⇌ L-Glutamate | cytosol | 5.1.1.3 | WP_056943033.1 | -
Myo-inositol 1-phosphatase | H2O + 1D-myo-Inositol 1-phosphate → Myo-Inositol + Phosphate | cytosol | 3.1.3.25 | WP_056941822.1 | -
Murein polymerizing transglycosylase | 2 Undecaprenyl-diphospho-N-acetylmuramoyl-(N-acetylglucosamine)-L-ala-D-glu-meso-2,6-diaminopimeloyl-D-ala-D-ala → 2 H+ + Two linked disacharide pentapeptide murein units (uncrosslinked, middle of chain) + 2 Undecaprenyl diphosphate | extracellular space | - | WP_056941703.1 | -
Murein crosslinking transpeptidase 1A:(A2pm->D-ala) (periplasm) | Two linked disacharide pentapeptide murein units (uncrosslinked, middle of chain) → D-Alanine + Two disacharide linked murein units, pentapeptide crosslinked tetrapeptide (A2pm->D-ala) (middle of chain) | extracellular space | - | WP_056941703.1 | -
Murein crosslinking transpeptidase 1B:(A2pm->A2pm) (periplasm) | Two linked disacharide pentapeptide murein units (uncrosslinked, middle of chain) → D-Alanyl-D-alanine + Two disacharide linked murein units, pentapeptide corsslinked tripeptide (A2pm->A2pm) (middle of chain) | extracellular space | - | WP_056941703.1 | -
Murein polymerizing transglycosylase 2 (three linked units) | Two linked disacharide pentapeptide murein units (uncrosslinked, middle of chain) + Undecaprenyl-diphospho-N-acetylmuramoyl-(N-acetylglucosamine)-L-ala-D-glu-meso-2,6-diaminopimeloyl-D-ala-D-ala → H+ + Three linked disacharide pentapeptide murein units (uncrosslinked, middle of chain) + Undecaprenyl diphosphate | extracellular space | - | WP_056941703.1 | -
Murein crosslinking transpeptidase 1A:(A2pm->D-ala) (periplasm) | Three linked disacharide pentapeptide murein units (uncrosslinked, middle of chain) → 2 D-Alanine + Three disacharide linked murein units (pentapeptide crosslinked tetrapeptide (A2pm->D-ala) tetrapeptide corsslinked tetrapeptide (A2pm->D-ala)) (middle of chain) | extracellular space | - | WP_056941703.1 | -
Undecaprenyl-diphosphatase | H2O + Undecaprenyl diphosphate → H+ + Phosphate + Undecaprenyl phosphate | cytosol | - | WP_056942622.1 or WP_082593250.1 | -

Genes: WP_041095665.1, WP_054659867.1, WP_056942984.1, WP_056942985.1, WP_056942108.1, WP_056942988.1, WP_055679627.1, WP_056943108.1, WP_054661126.1, WP_056942446.1, WP_054660665.1, WP_056943033.1, WP_056941703.1, WP_056941822.1, WP_056941856.1, WP_056942472.1, WP_056941589.1, WP_056942529.1, WP_056942538.1, WP_056943114.1, WP_056941854.1, WP_056941855.1, WP_056941632.1, WP_056942468.1, WP_056942622.1, WP_082593250.1, WP_056943116.1

Subsystem: Cell Envelope Biosynthesis